A KEGG organism pathway
Organism: Leucobacter tenebrionis (Prokaryotes > Bacteria > Actinomycetota > Leucobacter)
Derived from the reference map by orthology, which does not show that the pathway is active here.

Reaction sequence 1:
(1) Acetyl-CoA + Oxaloacetate <=> Citrate. Citrate + CoA <=> Acetyl-CoA + H2O + Oxaloacetate (R00351, EC 2.3.3.1, 2.3.3.5). Catalysed by citrate synthase: KVY00_03460; 2-methylcitrate synthase: KVY00_03530.
(2) Citrate <=> Isocitrate. Citrate <=> cis-Aconitate + H2O (R01325, EC 4.2.1.3). Catalysed by aconitate hydratase A / 2-methylisocitrate dehydratase: acnA (KVY00_01100). Then: Isocitrate <=> cis-Aconitate + H2O (R01900, EC 4.2.1.3). Catalysed by aconitate hydratase A / 2-methylisocitrate dehydratase: acnA. Alternatively: Citrate <=> Isocitrate (R01324, EC 4.2.1.3). Catalysed by aconitate hydratase A / 2-methylisocitrate dehydratase: acnA.
(3) Isocitrate => 2-Oxoglutarate. Isocitrate + NADP+ <=> Oxalosuccinate + NADPH + H+ (R01899, EC 1.1.1.42). Catalysed by isocitrate dehydrogenase: KVY00_06600. Then: Oxalosuccinate <=> 2-Oxoglutarate + CO2 (R00268, EC 1.1.1.42). Catalysed by isocitrate dehydrogenase: KVY00_06600. Alternatively: Isocitrate + NADP+ <=> 2-Oxoglutarate + CO2 + NADPH + H+ (R00267, EC 1.1.1.42). Catalysed by isocitrate dehydrogenase: KVY00_06600.
(4) 2-Oxoglutarate + Enzyme N6-(lipoyl)lysine => [Dihydrolipoyllysine-residue succinyltransferase] S-succinyldihydrolipoyllysine. 2-Oxoglutarate + Thiamin diphosphate <=> 3-Carboxy-1-hydroxypropyl-ThPP + CO2 (R00621, EC 1.2.4.2). Catalysed by multifunctional 2-oxoglutarate metabolism enzyme: KVY00_04445. Then: 3-Carboxy-1-hydroxypropyl-ThPP + Enzyme N6-(lipoyl)lysine <=> [Dihydrolipoyllysine-residue succinyltransferase] S-succinyldihydrolipoyllysine + Thiamin diphosphate (R03316, EC 1.2.4.2). Catalysed by multifunctional 2-oxoglutarate metabolism enzyme: KVY00_04445. Alternatively: 2-Oxoglutarate + Enzyme N6-(lipoyl)lysine <=> [Dihydrolipoyllysine-residue succinyltransferase] S-succinyldihydrolipoyllysine + CO2 (R01700, EC 1.2.4.2). Catalysed by multifunctional 2-oxoglutarate metabolism enzyme: KVY00_04445.
(5) [Dihydrolipoyllysine-residue succinyltransferase] S-succinyldihydrolipoyllysine <=> Succinyl-CoA + Enzyme N6-(dihydrolipoyl)lysine. Succinyl-CoA + Enzyme N6-(dihydrolipoyl)lysine <=> CoA + [Dihydrolipoyllysine-residue succinyltransferase] S-succinyldihydrolipoyllysine (R02570, EC 2.3.1.61). Catalysed by multifunctional 2-oxoglutarate metabolism enzyme: KVY00_04445.
(6) Enzyme N6-(dihydrolipoyl)lysine <=> Enzyme N6-(lipoyl)lysine. Enzyme N6-(dihydrolipoyl)lysine + NAD+ <=> Enzyme N6-(lipoyl)lysine + NADH + H+ (R07618, EC 1.8.1.4). Catalysed by dihydrolipoyl dehydrogenase: lpdA (KVY00_01170).
(7) Succinyl-CoA <=> Succinate. ATP + Succinate + CoA <=> ADP + Orthophosphate + Succinyl-CoA (R00405, EC 6.2.1.5). Catalysed by succinyl-CoA synthetase alpha subunit: sucD (KVY00_04620); succinyl-CoA synthetase beta subunit: sucC (KVY00_04625).
(8) Succinate <=> Fumarate. Quinone + Succinate <=> Hydroquinone + Fumarate (R02164, EC 1.3.5.1). Catalysed by succinate dehydrogenase flavoprotein subunit: sdhA (KVY00_07720), KVY00_13435; succinate dehydrogenase iron-sulfur subunit: KVY00_07715; succinate dehydrogenase cytochrome b subunit: sdhC (KVY00_07730); succinate dehydrogenase membrane anchor subunit: KVY00_07725.
(9) Fumarate <=> (S)-Malate. (S)-Malate <=> Fumarate + H2O (R01082, EC 4.2.1.2). Catalysed by fumarate hydratase, class II: KVY00_12975.
(10) (S)-Malate => Oxaloacetate. (S)-Malate + NAD+ <=> Oxaloacetate + NADH + H+ (R00342, EC 1.1.1.37). Catalysed by malate dehydrogenase: KVY00_03390. Alternatively: (S)-Malate + Quinone <=> Oxaloacetate + Hydroquinone (R00361, EC 1.1.5.4). Catalysed by malate dehydrogenase (quinone): KVY00_11495.

Reaction sequence 2:
(1) Pyruvate + Thiamin diphosphate => 2-(alpha-Hydroxyethyl)thiamine diphosphate. Pyruvate + Thiamin diphosphate <=> 2-(alpha-Hydroxyethyl)thiamine diphosphate + CO2 (R00014, EC 1.2.4.1). Catalysed by pyruvate dehydrogenase E1 component: aceE (KVY00_01375).
(2) 2-(alpha-Hydroxyethyl)thiamine diphosphate + Enzyme N6-(lipoyl)lysine <=> [Dihydrolipoyllysine-residue acetyltransferase] S-acetyldihydrolipoyllysine + Thiamin diphosphate (R03270, EC 1.2.4.1). Catalysed by pyruvate dehydrogenase E1 component: aceE.
(3) [Dihydrolipoyllysine-residue acetyltransferase] S-acetyldihydrolipoyllysine <=> Acetyl-CoA + Enzyme N6-(dihydrolipoyl)lysine. Acetyl-CoA + Enzyme N6-(dihydrolipoyl)lysine <=> CoA + [Dihydrolipoyllysine-residue acetyltransferase] S-acetyldihydrolipoyllysine (R02569, EC 2.3.1.12). Catalysed by pyruvate dehydrogenase E2 component (dihydrolipoyllysine-residue acetyltransferase): sucB (KVY00_01175), KVY00_08635.
  Alternative to steps 1-3: Pyruvate => Acetyl-CoA. Pyruvate + CoA + NAD+ <=> Acetyl-CoA + CO2 + NADH + H+ (R00209, EC 1.2.1.104). Catalysed by pyruvate dehydrogenase E1 component: aceE; dihydrolipoyl dehydrogenase: lpdA; pyruvate dehydrogenase E2 component (dihydrolipoyllysine-residue acetyltransferase): sucB, KVY00_08635.
(4) Enzyme N6-(dihydrolipoyl)lysine <=> Enzyme N6-(lipoyl)lysine. Reaction R07618 (lpdA), as in step 6 of reaction sequence 1.

Further reactions:
  Oxaloacetate => Phosphoenolpyruvate. GTP + Oxaloacetate <=> GDP + Phosphoenolpyruvate + CO2 (R00431, EC 4.1.1.32). Catalysed by phosphoenolpyruvate carboxykinase (GTP): KVY00_04200.
  Oxaloacetate => Phosphoenolpyruvate. ITP + Oxaloacetate <=> IDP + Phosphoenolpyruvate + CO2 (R00726, EC 4.1.1.32). Catalysed by phosphoenolpyruvate carboxykinase (GTP): KVY00_04200.
  Pyruvate => Oxaloacetate. ATP + Pyruvate + HCO3- <=> ADP + Orthophosphate + Oxaloacetate (R00344, EC 6.4.1.1). Catalysed by pyruvate carboxylase: KVY00_15175.

This pathway is Citrate cycle (TCA cycle) - Leucobacter tenebrionis.
KEGG pathway ltn00020
Class: Metabolism > Carbohydrate metabolism

The citrate cycle (TCA cycle, Krebs cycle) is an important aerobic pathway for the final steps of the oxidation of carbohydrates and fatty acids. The cycle starts with acetyl-CoA, the activated form of acetate, derived from glycolysis and pyruvate oxidation for carbohydrates and from beta oxidation of fatty acids. The two-carbon acetyl group in acetyl-CoA is transferred to the four-carbon compound of oxaloacetate to form the six-carbon compound of citrate. In a series of reactions two carbons in citrate are oxidized to CO2 and the reaction pathway supplies NADH for use in the oxidative phosphorylation and other metabolic processes. The pathway also supplies important precursor metabolites including 2-oxoglutarate. At the end of the cycle the remaining four-carbon part is transformed back to oxaloacetate. According to the genome sequence data, many organisms seem to lack genes for the full cycle, but contain genes for specific segments.

Modules complete in this genome:
  Citrate cycle, first carbon oxidation, oxaloacetate => 2-oxoglutarate (M00010)
  Citrate cycle, second carbon oxidation, 2-oxoglutarate => oxaloacetate (M00011)
  Gluconeogenesis, oxaloacetate => fructose-6P (M00003)
  Citrate cycle (TCA cycle, Krebs cycle) (M00009)
  Pyruvate oxidation, pyruvate => acetyl-CoA (M00307)
  Methylcitrate cycle (M00982)
